Organism: Thermomicrobium roseum DSM 5159. Proteins placed by automatic annotation (unreviewed entries).

Sub-pathway: D-glyceraldehyde 3-phosphate and beta-D-fructose 6-phosphate from D-ribose 5-phosphate and D-xylulose 5-phosphate (non-oxidative stage)
Step 2 of 3: transaldolase (EC 2.2.1.2). Genes: tal (trd_1141, B9L0S0)
  D-sedoheptulose 7-phosphate + D-glyceraldehyde 3-phosphate = D-erythrose 4-phosphate + beta-D-fructose 6-phosphate [RHEA:17053]

Sub-pathway: D-ribulose 5-phosphate from D-glucose 6-phosphate (oxidative stage)
Step 1 of 3: glucose-6-phosphate dehydrogenase (NADP(+)) (EC 1.1.1.49); glucose-6-phosphate dehydrogenase [NAD(P)(+)] (EC 1.1.1.363). Genes: zwf (trd_1143, B9L0S2)
  D-glucose 6-phosphate + NADP(+) = 6-phospho-D-glucono-1,5-lactone + NADPH + H(+) [RHEA:15841]
Step 2 of 3: 6-phosphogluconolactonase (EC 3.1.1.31). Genes: pgl (trd_1146, B9L0S4)
  6-phospho-D-glucono-1,5-lactone + H2O = 6-phospho-D-gluconate + H(+) [RHEA:12556]

Pathway: pentose phosphate pathway (carbohydrate degradation) in Thermomicrobium roseum DSM 5159.
